EMBL GEMs Paenibacillus bovis BD3526, a genome-scale metabolic model of Paenibacillus bovis BD3526: subsystems with one or two reactions
The model file names no subsystems; reactions are grouped by the subsystem or pathway that their identifiers have in BiGG, VMH, KEGG or MetaCyc, so a group may be only a fragment of its pathway.

1 2 Propanediol Catabolism
1. R Propane 1 2 diol dehydratase (12PPDRDH)
   (R)-Propane-1,2-diol -> H2O + Propanal  (cytosol)

Glycolysis
1. Dehydrogluconokinase (2DHGLCK), EC 2.7.1.13
   ATP + 2 H+ + 2-Dehydro-D-gluconate -> ADP + 6-Phospho-2-dehydro-D-gluconate  (cytosol)
   Genes: WP_082472136.1
2. Phosphogluconate 2 dehydrogenase (PGLCNDH), EC 1.1.1.43
   NADPH + 6-Phospho-2-dehydro-D-gluconate <-> 6-Phospho-D-gluconate + 2 H+ + NADP+  (cytosol)

Carbohydrate Metabolism
1. Acetolactate decarboxylase (ACLDC), EC 4.1.1.5
   (S)-2-Acetolactate + H+ -> CO2 + R Acetoin  (cytosol)
   Genes: WP_060533389.1

Fatty Acid Degradation
1. Acyl-CoA dehydrogenase (butanoyl-CoA) (ACOAD1), EC 1.3.99.2
   Crotonoyl-CoA + H+ + NADH -> Butanoyl-CoA + NAD+  (cytosol)
   Genes: WP_060534349.1
2. Fatty acid  CoA ligase  tetradecanoate (FACOAL140)
   ATP + CoA + Tetradecanoate (n-C14:0) -> AMP + Diphosphate + Tetradecanoyl-CoA (n-C14:0CoA)  (cytosol)
   Genes: WP_060536854.1

Vitamins & Cofactor Biosynthesis
1. [acyl-carrier-protein] phosphodiesterase (ACPpds), EC 3.1.4.14
   Acyl carrier protein + H2O -> Apoprotein + H+ + Pantetheine 4'-phosphate  (cytosol)
   Genes: WP_060534290.1

Propanoate metabolism
1. Acetyl-CoA synthase (propionate) (ACS2), EC 6.2.1.17
   ATP + CoA + Propionate (n-C3:0) -> AMP + Propanoyl-CoA + Diphosphate  (cytosol)
   Genes: WP_060534895.1

Nucleotides
1. Adenylate kinase (d form) (ADKd)
   DAMP + DATP <-> 2 DADP  (cytosol)
   Genes: WP_060536430.1
2. Sulfate adenylyltransferase (SADT), EC 2.7.7.4
   ATP + H+ + Sulfate -> Adenosine 5'-phosphosulfate + Diphosphate  (cytosol)
   Genes: WP_060536424.1

Coenzymes and prosthetic groups
1. 4 amino 5 hydroxymethyl 2 methylpyrimidine synthetase (AHMMPS_1)
   5-amino-1-(5-phospho-D-ribosyl)imidazole + H2O -> 4-Amino-5-hydroxymethyl-2-methylpyrimidine + Glycolaldehyde + 0.5 O2 + Phosphate  (cytosol)
   Genes: WP_060532046.1
2. Biotin synthase (BTS_1), EC 2.8.1.6
   Dethiobiotin + 2 Sulfur -> Biotin + H+ + Hydrogen sulfide  (cytosol)
   Genes: WP_060533273.1

Purine metabolism (De novo)
1. Phosphoribosylaminoimidazole carboxylase  ATP dependent (AIRC1)
   5-amino-1-(5-phospho-D-ribosyl)imidazole + ATP + CO2 + H2O -> 5-amino-1-(5-phospho-D-ribosyl)imidazole-4-carboxylate + ADP + 2 H+ + Phosphate  (cytosol)
   Genes: WP_060532624.1 and WP_082472319.1

TCA cycle
1. Pyruvate dehydrogenase (dihydrolipoamide dehydrogenase) reversible (PDHcr), EC 1.8.1.4
   NAD+ + Dihydrolipoamide -> H+ + NADH + Lipoamide  (cytosol)
   Genes: WP_060535320.1
2. Oxoglutarate dehydrogenase (lipoamide) (AKGDa), EC 1.2.4.2
   2-Oxoglutarate + H+ + Lipoamide <-> CO2 + S Succinyldihydrolipoamide  (cytosol)

Stickland Reaction
1. D-alanine transaminase (ALATA_D), EC 2.6.1.21
   2-Oxoglutarate + D-Alanine <-> D-Glutamate + Pyruvate  (cytosol)
   Genes: WP_060535444.1

Redox Metabolism
1. Aldehyde dehydrogenase  formaldehyde  NAD (ALDD1), EC 1.2.1.46
   Formaldehyde + H2O + NAD+ -> Formate + 2 H+ + NADH  (cytosol)
   Genes: WP_060534696.1 or WP_060534813.1 or WP_060536080.1

Sulfur metabolism
1. Adenosine 5'-phosphosulfate reductase; (APSR), EC 1.8.4.10
   Adenosine 5'-phosphosulfate + Reduced thioredoxin -> AMP + 2 H+ + Sulfite + Oxidized thioredoxin  (cytosol)
   Genes: WP_060536425.1
2. FMNH2 dependent monooxygenase (FDMOtau)
   Reduced FMN + O2 + Taurine -> Aminoacetaldehyde + FMN + H+ + H2O + Sulfite  (cytosol)
   Genes: WP_060535013.1

Urea cycle/amino group metabolism
1. Arginase (ARGN), EC 3.5.3.1
   L-Arginine + H2O -> Ornithine + Urea  (cytosol)
   Genes: WP_060532850.1

Glycine, serine and threonine metabolism
1. Betaine-aldehyde dehydrogenase (BETALDHx), EC 1.2.1.8
   Betaine aldehyde + H2O + NAD+ -> Glycine betaine + 2 H+ + NADH  (cytosol)
   Genes: WP_060531617.1
2. Glycine-cleavage complex (GCCa), EC 1.4.4.2
   Glycine + H+ + Lipoylprotein -> CO2 + S Aminomethyldihydrolipoylprotein  (cytosol)
   Genes: WP_060536066.1 and WP_087071323.1

Alternate Carbon and Nitrogen source, Amines and Polyamines Metabolism
1. Betaine-aldehyde dehydrogenase (BETALDHy), EC 1.2.1.8
   Betaine aldehyde + H2O + NADP+ -> Glycine betaine + 2 H+ + NADPH  (cytosol)
   Genes: WP_060531617.1
2. CHOLINE-SULFATASE-RXN (CHOLSH), EC 3.1.6.6
   H2O + Choline sulfate -> Choline + H+ + Sulfate  (cytosol)
   Genes: WP_060534123.1

Aromatic Compound degradation
1. Benzaldehyde dehydrogenase (BZDH), EC 1.2.1.29
   H2O + NAD+ + Benzaldehyde -> 2 H+ + NADH + Benzoate  (cytosol)
   Genes: WP_060535024.1
2. VNDH 2 (VNDH_2), EC 1.2.1.64
   H2O + NAD+ + 4-Hydroxybenzaldehyde -> 4-Hydroxybenzoate + 2 H+ + NADH  (cytosol)
   Genes: WP_060535024.1

Cellulose Metabolism
1. Cellobiose phosphorylase (CEPA), EC 2.4.1.20
   Phosphate + Cellobiose <-> D-Glucose 1-phosphate + D-Glucose  (cytosol)
   Genes: WP_060534628.1

Other Amino Acid Metabolism
1. Choline dehydrogenase (CHOLD), EC 1.1.1.1
   Choline + NAD+ -> Betaine aldehyde + H+ + NADH  (cytosol)
   Genes: WP_060532138.1
2. D amino acid oxidase (DALAOX), EC 1.4.3.3
   D-Alanine + H2O + O2 -> Hydrogen peroxide + Ammonium + Pyruvate  (cytosol)
   Genes: WP_087071277.1

cyanophycin metabolism
1. Cyanophycinase (CYPHYC)
   2 H2O + Cyanophycin (multi-Larginyl-poli [L--aspartic acid]) polimer (n+2) -> L-Arginine + L-Aspartate + Cyanophycin (multi-Larginyl-poli [L--aspartic acid]) polimer (n)  (cytosol)
   Genes: WP_060535161.1
2. Cyanophycin sinthetase (CYPHYS)
   L-Arginine + L-Aspartate + 2 ATP + Cyanophycin (multi-Larginyl-poli [L--aspartic acid]) polimer (n) -> 2 ADP + 2 H+ + 2 Phosphate + Cyanophycin (multi-Larginyl-poli [L--aspartic acid]) polimer (n+2)  (cytosol)
   Genes: WP_064505588.1

Secondary transporters
1. 2-dehydro-3-deoxy-D-gluconate transport via proton symport, reversible (DDGLCNt2r)
   2-Dehydro-3-deoxy-D-gluconate [extracellular space] + H+ [extracellular space] <-> 2-Dehydro-3-deoxy-D-gluconate [cytosol] + H+ [cytosol]
   Genes: WP_060530902.1
2. D sorbitol transport in via proton symport (SBTt2)
   H+ [extracellular space] + D-Sorbitol [extracellular space] -> H+ [cytosol] + D-Sorbitol [cytosol]
   Genes: WP_060536502.1

Folate biosynthesis
1. Dihydroneopterin aldolase (DHNPA_1)
   Dihydroneopterin -> Glycolaldehyde + 2 Amino 4 hydroxy 6 hydroxymethyl 7 8 dihydropteridine  (cytosol)
   Genes: WP_060531780.1 or WP_060531782.1
2. Dihydropteroate synthase (DHPS)
   4-Aminobenzoate + 2 Amino 4 hydroxy 6 hydroxymethyl 7 8 dihydropteridine -> Dihydropteroate + H2O  (cytosol)
   Genes: WP_060531778.1

UTP/CTP de novo Synthesis
1. DHORD3, EC 1.3.3.1
   (S)-Dihydroorotate + Menaquinone 6 <-> Orotate + Menaquinol 6  (cytosol)
   Genes: WP_060534198.1

Riboflavin metabolism
1. GTP cyclohydrolase II (GTPCII)
   GTP + 3 H2O -> Formate + 2 H+ + Diphosphate + 2 5 Diamino 6 hydroxy 4 5 phosphoribosylamino pyrimidine  (cytosol)
   Genes: WP_060532198.1
2. Diaminohydroxyphosphoribosylaminopyrimidine deaminase (DHPPDA)
   H+ + H2O + 2 5 Diamino 6 hydroxy 4 5 phosphoribosylamino pyrimidine -> 5-Amino-6-(5'-phosphoribosylamino)uracil + Ammonium  (cytosol)
   Genes: WP_060535593.1

Methane metabolism
1. Formate dehydrogenase (FDH), EC 1.2.1.2
   Formate + NAD+ -> CO2 + NADH  (cytosol)
   Genes: (WP_060533123.1 and WP_060536018.1) or (WP_060535871.1 and WP_060536018.1)

Energy Metabolism
1. Quinon:iron(III) oxidoreductase (FERIRDe)
   2 Fe3+ [extracellular space] + Ubiquinol [cytosol] -> 2 Fe2+ [extracellular space] + 2 H+ [extracellular space] + Ubiquinone [cytosol]
2. Flavodoxin : nadp reductase (FLNDPR2r)
   2 Flavodoxin reduced + H+ + NADH + 2 NADP+ <-> 2 Flavodoxin semi oxidized + NAD+ + 2 NADPH  (cytosol)

Photosynthesis
1. Ferredoxin---NADP+ reductase (FNOR), EC 1.18.1.2
   H+ + NADP+ + 2 Reduced ferredoxin <-> NADPH + 2 Oxidized ferredoxin  (cytosol)

One carbon pool by folate
1. Glycine cleavage complex (GCCb), EC 2.1.2.10
   5,6,7,8-Tetrahydrofolate + S Aminomethyldihydrolipoylprotein -> 5,10-Methylenetetrahydrofolate + Ammonium + Dihydrolipolprotein  (cytosol)
   Genes: WP_060536065.1

Central Metabolism
1. Gamma-hydroxybutyrate dehydrogenase (NADPH) (GHBDHy), EC 1.1.1.-, 1.1.1.
   H+ + NADPH + Succinic semialdehyde <-> Gamma-hydroxybutyrate + NADP+  (cytosol)
   Genes: WP_060533560.1
2. Inositol 2-dehydrogenase (INS2D), EC 1.1.1.18
   Myo-Inositol + NAD+ -> H+ + NADH + 2-Inosose  (cytosol)
   Genes: WP_060535658.1 or WP_060535764.1 or WP_060536026.1 or WP_087071325.1

Glucan Metabolism
1. Glucan hydrolysis by beta-1,4- and beta-1,3 glucosidase (GLS)
   3 H2O + Beta-1,3/1,4-glucan (Barley, n=4, Glc beta1->3,4 Glc) -> 4 D-Glucose  (cytosol)
   Genes: WP_060533333.1 or WP_060534997.1 or WP_060535751.1
2. Glucan hydrolysis by beta-1,4- and beta-1,3 glucosidase (GLS2)
   5 H2O + Beta-1,3/1,4-glucan (Barley, n=6, Glc beta1->3,4 Glc) -> 6 D-Glucose  (cytosol)
   Genes: WP_060533333.1 or WP_060534997.1 or WP_060535751.1

Glyoxylate Metabolism
1. Glycerate kinase (GLYCK), EC 2.7.1.31
   ATP + (R)-Glycerate -> 3-Phospho-D-glycerate + ADP + H+  (cytosol)
   Genes: WP_060531469.1
2. Glycolate dehydrogenase (NAD) (GLYCLTDx), EC 1.1.1.79
   Glyoxylate + H+ + NADH -> Glycolate + NAD+  (cytosol)
   Genes: WP_060533560.1

Glycogen Metabolism
1. Glycogen hydrolysis by samylases (GLYCOe)
   1124 H2O + Glycogen (n=1500 repeat units) (glc alpha 1,4/6 glc) -> 750 D-Glucose + 375 Maltose  (extracellular space)
   Genes: WP_060535239.1

Calvin cycle/Pentose phosphate pathway
1. Glyoxalase I; Ni-dependent (GLYOX_1), EC 4.4.1.5
   (R)-S-Lactoylglutathione <-> Reduced glutathione + Methylglyoxal  (cytosol)

Glutathione metabolism
1. Glutathione peridoxase (GTHPi), EC 1.11.1.9
   2 Reduced glutathione + Hydrogen peroxide -> Oxidized glutathione + 2 H2O  (cytosol)
   Genes: WP_060531050.1 or WP_060532136.1 or WP_060533527.1

Nitrite metabolism
1. Hydroxylamine reductase (HAMR), EC 1.7.99.1
   2 H+ + NADH + Hydroxylamine -> H2O + NAD+ + Ammonium  (cytosol)
   Genes: WP_060535224.1

Lipids
1. B-ketoacyl synthetase (n-C14:0) (KAS2), EC 2.3.1.41
   Acetyl-CoA + 17 H+ + 6 Malonyl-CoA + 12 NADPH -> 6 CO2 + 7 CoA + 5 H2O + 12 NADP+ + Tetradecanoate (n-C14:0)  (cytosol)
   Genes: (WP_060534379.1 and WP_060534385.1) or (WP_060534379.1 and WP_060534381.1 and WP_060534383.1 and WP_060534385.1 and WP_060536077.1 and WP_060536081.1)

Fatty acid elongation
1. B-ketoacyl synthetase (palmitate, n-C16:0) (KAS8), EC 2.3.1.85
   Acetyl-CoA + 20 H+ + 7 Malonyl-CoA + 14 NADPH -> 7 CO2 + 8 CoA + 6 H2O + Hexadecanoate (n-C16:0) + 14 NADP+  (cytosol)
   Genes: (WP_060534379.1 and WP_060534385.1) or (WP_060534381.1 and WP_060534383.1 and WP_060534385.1 and WP_060536077.1 and WP_060536081.1)

Channel-type facilitator
1. Potassium transport out via proton antiport (Kt3r)
   Potassium [cytosol] + H+ [extracellular space] -> H+ [cytosol] + Potassium [extracellular space]
   Genes: WP_017812731.1 or WP_060533266.1 or WP_060533269.1 or WP_060533271.1 or WP_060536690.1

Respiratory chain
1. LDH D1 (LDH_D1)
   D-Lactate + Menaquinone 6 -> Pyruvate + Menaquinol 6  (cytosol)

Laminarine Metabolism
1. Laminaribiase (LMN2)
   H2O + Laminaribiose -> 2 D-Glucose  (cytosol)
   Genes: WP_060533333.1 or WP_060535751.1
2. Laminarinase (extracellular) (LMNe)
   14 H2O + Laminarin (n=30 repeat units, beta -1,3 glc) -> 15 Laminaribiose  (extracellular space)
   Genes: WP_060534997.1

Nicotinate and nicotinamide metabolism
1. NAPRTase (NAPRT), EC 2.4.2.11
   H+ + Nicotinate + 5-Phospho-alpha-D-ribose 1-diphosphate -> Nicotinate D-ribonucleotide + Diphosphate  (cytosol)
   Genes: WP_060534574.1

Biomass and maintenance functions
1. Nucleoside-triphosphatase (ATP) (NTP1), EC 3.6.4.9
   ATP + H2O -> ADP + H+ + Phosphate  (cytosol)
   Genes: WP_060531756.1 or WP_060535668.1 or WP_060535705.1 or WP_060535849.1
2. ATP maintenance requirement (ATPM), EC 3.6.1.15, 3.6.1.3, 3.6.1.5
   ATP + H2O -> ADP + H+ + Phosphate  (cytosol)
   Genes: none (spontaneous)

Nitrate Reduction Pathway
1. Nitrite Reductase (hydroxylamine forming) (NTRIR5)
   5 H+ + Nitrite + 2 Ferredoxin (reduced form 4:2) -> H2O + 2 Ferredoxin (oxidized form 4:2) + Hydroxylamine  (cytosol)

Respiration
1. Polyphosphate kinase (PPK2r)
   ATP + Diphosphate -> ADP + Inorganic triphosphate  (cytosol)
   Genes: WP_060532719.1 or WP_060534859.1
2. Polyphosphate kinase (PPKr)
   ATP + Phosphate -> ADP + Diphosphate  (cytosol)
   Genes: WP_060534859.1

Raffinose Metabolism
1. Raffinose hydrolyzing enzyme (RAFH), EC 3.2.1.26
   H2O + Raffinose -> D-Fructose + Melibiose  (cytosol)
   Genes: WP_060532610.1 or WP_060533224.1 or WP_060533990.1

Alternate Carbon source
1. Raffinose hydrolase (RAFHpp), EC 3.2.1.26
   H2O + Raffinose -> D-Fructose + Melibiose  (periplasm)
   Genes: WP_060533990.1

Pentose and glucuronate interconversions
1. Ribitol transport in via proton symporter (Rbtt2)
   H+ [extracellular space] + Ribitol [extracellular space] -> H+ [cytosol] + Ribitol [cytosol]
2. Ribitol dehydrogenase (RBTDG), EC 1.1.1.56
   NAD+ + Ribitol <-> H+ + NADH + D-Ribulose  (cytosol)
   Genes: WP_060534718.1

PEP-dependent transporter
1. D-sorbitol transport via PEP:Pyr PTS (SBTpts)
   Phosphoenolpyruvate [cytosol] + D-Sorbitol [extracellular space] -> Pyruvate [cytosol] + D-Sorbitol 6-phosphate [cytosol]

Glycogen and sucrose metabolism
1. Sucrose phosphate synthase (SPS), EC 2.4.1.14
   D-Fructose 6-phosphate + UDPglucose -> H+ + Sucrose 6-phosphate + UDP  (cytosol)
   Genes: WP_060534210.1

Lipopolysaccharide biosynthesis
1. DTDP-4-dehydrorhamnose reductase (TDPDRRr), EC 1.1.1.133
   DTDP-L-rhamnose + NADP+ <-> DTDP-4-dehydro-6-deoxy-L-mannose + H+ + NADPH  (cytosol)
   Genes: WP_060536470.1

Cofactor and Prosthetic Group Metabolism
1. Hydrogen peroxide reductase (thioredoxin) (THIORDXi), EC 1.11.1.16
   Hydrogen peroxide + Reduced thioredoxin -> 2 H2O + Oxidized thioredoxin  (cytosol)
   Genes: (WP_017815698.1 and WP_060532567.1) or (WP_060535845.1 and WP_060536275.1) or (WP_060535845.1 and WP_060536381.1)

Glycine, serine, alanine, and threonine metabolism
1. Threonine aldolase (THRAi), EC 4.1.2.5
   L-Threonine -> Acetaldehyde + Glycine  (cytosol)
   Genes: WP_060535078.1

Thiamine metabolism
1. Thiaminase (TMN), EC 3.5.99.2
   H2O + Thiamin -> 4-Amino-5-hydroxymethyl-2-methylpyrimidine + 4-Methyl-5-(2-hydroxyethyl)-thiazole + H+  (cytosol)
   Genes: WP_060531303.1

Tryptophan metabolism
1. Tryptophan transaminase (TRPTA), EC 2.6.1.27
   2-Oxoglutarate + L-Tryptophan <-> L-Glutamate + Indolepyruvate  (cytosol)
   Genes: WP_060532801.1 or WP_060533790.1 or WP_060534979.1 or WP_060535099.1 or WP_082472069.1

Aminosugar metabolism
1. UDP-N-acetyl-D-glucosamine 2-epimerase (Hydrolysis) (UAG2EMA), EC 5.1.3.7
   H2O + UDP-N-acetyl-D-glucosamine -> N-Acetyl-D-mannosamine + H+ + UDP  (cytosol)
   Genes: WP_060536557.1